Tyrosine metabolism - Lacticaseibacillus casei 12A
KEGG pathway lcx00350
Organism: Lacticaseibacillus casei 12A (Prokaryotes > Bacteria > Bacilli > Lacticaseibacillus)
Derived from the reference map by orthology, which does not show that the pathway is active here.
Class: Metabolism > Amino acid metabolism

Reactions
L-Tyrosine <=> 3-(4-Hydroxyphenyl)pyruvate. L-Tyrosine + 2-Oxoglutarate <=> 3-(4-Hydroxyphenyl)pyruvate + L-Glutamate (R00734, EC 2.6.1.9). Catalysed by histidinol-phosphate aminotransferase: LCA12A_1620, LCA12A_1630.
Succinate semialdehyde => Succinate. Succinate semialdehyde + NAD+ + H2O <=> Succinate + NADH + H+ (R00713, EC 1.2.1.16). Catalysed by succinate-semialdehyde dehydrogenase / glutarate-semialdehyde dehydrogenase: LCA12A_1798.
Succinate semialdehyde => Succinate. Succinate semialdehyde + NADP+ + H2O <=> Succinate + NADPH + H+ (R00714, EC 1.2.1.16, 1.2.1.79). Catalysed by succinate-semialdehyde dehydrogenase / glutarate-semialdehyde dehydrogenase: LCA12A_1798.
3,4-Dihydroxyphenylethyleneglycol <=> 3,4-Dihydroxymandelaldehyde. 3,4-Dihydroxyphenylethyleneglycol + NAD+ <=> 3,4-Dihydroxymandelaldehyde + NADH + H+ (R04880, EC 1.1.1.1). Catalysed by acetaldehyde dehydrogenase / alcohol dehydrogenase: LCA12A_0778.
